Organism: Brassica napus
Source: MapMan bin assignment (PLAZA 5.0)

Subgroup 1 (4):
A05p10040, A08p10620, C07p14490, A07p09420

Activating E1 heterodimer (16):
A03p09400, A05p13180, A08p35190, A08p36540, A09p67580, A10p03710, A10p20450, C03p10980, C04p17240, C05p03410, C08p01780, C08p10240, C08p42310, C08p51960, C09p57080, C09p70480

E2 (8):
A01p02100, A03p64620, A08p22410, A09p12000, C01p02280, C03p79850, C07p61970, C09p14130

Ligase E3 activities (12):
A01p40750, A02p06320, A03p10130, A03p37780, A05p36700, A10p19430, BNapus_Darmor_BZH_scaffold_38p01510, C01p52380, C03p11670, C03p45850, C05p55150, C09p55650

MapMan bin: Protein homeostasis > ubiquitin-proteasome system > ubiquitin-fold protein conjugation > RUB/NEDD8 conjugation (neddylation)
Identifier: 19.2.2.3
Parent bin: Protein homeostasis > ubiquitin-proteasome system > ubiquitin-fold protein conjugation
Child terms with annotated genes: Protein homeostasis > ubiquitin-proteasome system > ubiquitin-fold protein conjugation > RUB/NEDD8 conjugation (neddylation) > ubiquitin-fold protein (RUB) (4); Protein homeostasis > ubiquitin-proteasome system > ubiquitin-fold protein conjugation > RUB/NEDD8 conjugation (neddylation) > RUB activating E1 heterodimer (16); Protein homeostasis > ubiquitin-proteasome system > ubiquitin-fold protein conjugation > RUB/NEDD8 conjugation (neddylation) > RUB conjugation E2 protein (RCE1) (8); Protein homeostasis > ubiquitin-proteasome system > ubiquitin-fold protein conjugation > RUB/NEDD8 conjugation (neddylation) > RUB ligase E3 activities (12)
